MapMan bin: RNA processing > RNA modification > tRNA maturation > A-to-I RNA editing > tRNA adenosine deaminase (TAD1)
Species: Lotus japonicus
Database: MapMan bin assignment (MapMan store resource 543)
Identifier: 16.2.4.10.1
Parent bin: RNA processing > RNA modification > tRNA maturation > A-to-I RNA editing

Genes assigned to this bin (1):
- lotjagi3g1v0380800
